Ligand: FGF21
Organism: Ovis aries

Receptors in cell-cell communication lists:
FGFR1: listed by ConnectomeDB2025; inferred from the human pair; PMID 16597617
FGFR2: listed by ConnectomeDB2025; inferred from the human pair; PMID 16597617
FGFR3: listed by ConnectomeDB2025; inferred from the human pair; PMID 16597617
FGFR4: listed by ConnectomeDB2025; inferred from the human pair; PMID 16597617
KLB: listed by ConnectomeDB2025; inferred from the human pair; PMID 22442730